Organism: Daucus carota
Source: MapMan bin assignment (PLAZA 5.0)

Genes assigned to this bin (2):
- DCAR_009311
- DCAR_012530

MapMan bin: Protein biosynthesis > translation elongation > eEF5 poly-P/G elongation factor activity > regulatory eEF5 hypusination > deoxyhypusine hydroxylase
Identifier: 17.5.3.2.2
Parent bin: Protein biosynthesis > translation elongation > eEF5 poly-P/G elongation factor activity > regulatory eEF5 hypusination
